# Protein modification > phosphorylation > protein serine/threonine phosphatase superfamily > PPM/PP2C Mn/Mg-dependent phosphatase families

Organism: Oropetium thomaeum
Source: MapMan bin assignment (PLAZA 5.0)

Protein modification > phosphorylation > protein serine/threonine phosphatase superfamily > PPM/PP2C Mn/Mg-dependent phosphatase families > clade A phosphatase (11):
Ot_Chr2_g06133 Ot_Chr3_g11731 Ot_Chr3_g12767 Ot_Chr3_g19567 Ot_Chr3_g25778 Ot_Chr4_g00823 Ot_Chr5_g03830 Ot_Chr5_g04060 Ot_Chr5_g04899 Ot_Chr5_gn36195 Ot_Chr6_g24286

Protein modification > phosphorylation > protein serine/threonine phosphatase superfamily > PPM/PP2C Mn/Mg-dependent phosphatase families > clade B phosphatase (2):
Ot_Chr2_g16259, Ot_Chr4_g01005

Protein modification > phosphorylation > protein serine/threonine phosphatase superfamily > PPM/PP2C Mn/Mg-dependent phosphatase families > clade C phosphatase (6):
Ot_Chr1_g19390, Ot_Chr4_g23707, Ot_Chr4_g19667, Ot_Chr4_g00874, Ot_Chr6_gn36737, Ot_Chr5_g15310

Protein modification > phosphorylation > protein serine/threonine phosphatase superfamily > PPM/PP2C Mn/Mg-dependent phosphatase families > clade D phosphatase (8):
Ot_Un1_g16400, Ot_Chr4_g22680, Ot_Chr1_g21109, Ot_Chr6_g01491, Ot_Chr4_g00454, Ot_Chr4_g07644, Ot_Chr4_gn34818, Ot_Chr7_g22511

Protein modification > phosphorylation > protein serine/threonine phosphatase superfamily > PPM/PP2C Mn/Mg-dependent phosphatase families > clade E phosphatase (7):
Ot_Chr1_g11179, Ot_Chr1_g18938, Ot_Chr2_g22176, Ot_Chr5_g05341, Ot_Chr6_g08914, Ot_Chr7_g16554, Ot_Chr9_g20282

Protein modification > phosphorylation > protein serine/threonine phosphatase superfamily > PPM/PP2C Mn/Mg-dependent phosphatase families > clade F phosphatase (11):
Ot_Chr1_g14355, Ot_Chr1_g19059, Ot_Chr2_g16259, Ot_Chr2_gn32940, Ot_Chr3_g19493, Ot_Chr5_g03712, Ot_Chr6_g01644, Ot_Chr6_g01945, Ot_Chr6_g20736, Ot_Chr7_g13460, Ot_Chr9_gn39514

Protein modification > phosphorylation > protein serine/threonine phosphatase superfamily > PPM/PP2C Mn/Mg-dependent phosphatase families > clade G phosphatase (DBP) (6):
Ot_Chr1_g04530, Ot_Chr3_g22926, Ot_Chr2_gn32580, Ot_Chr5_g27347, Ot_Chr2_g17533, Ot_Chr1_g21753

Protein modification > phosphorylation > protein serine/threonine phosphatase superfamily > PPM/PP2C Mn/Mg-dependent phosphatase families > clade H phosphatase (7):
Ot_Chr1_g02516, Ot_Chr2_g05672, Ot_Chr3_g25403, Ot_Chr4_g01073, Ot_Chr4_g19754, Ot_Chr6_g20755, Ot_Chr7_g10133

Protein modification > phosphorylation > protein serine/threonine phosphatase superfamily > PPM/PP2C Mn/Mg-dependent phosphatase families > clade I phosphatase (4):
Ot_Chr1_g18390, Ot_Chr2_g06414, Ot_Chr4_g08355, Ot_Chr6_g22759

Identifier: 18.4.25.2
Parent bin: Protein modification > phosphorylation > protein serine/threonine phosphatase superfamily
Child terms with annotated genes: Protein modification > phosphorylation > protein serine/threonine phosphatase superfamily > PPM/PP2C Mn/Mg-dependent phosphatase families > clade A phosphatase (11); Protein modification > phosphorylation > protein serine/threonine phosphatase superfamily > PPM/PP2C Mn/Mg-dependent phosphatase families > clade B phosphatase (2); Protein modification > phosphorylation > protein serine/threonine phosphatase superfamily > PPM/PP2C Mn/Mg-dependent phosphatase families > clade C phosphatase (6); Protein modification > phosphorylation > protein serine/threonine phosphatase superfamily > PPM/PP2C Mn/Mg-dependent phosphatase families > clade D phosphatase (8); Protein modification > phosphorylation > protein serine/threonine phosphatase superfamily > PPM/PP2C Mn/Mg-dependent phosphatase families > clade E phosphatase (7); Protein modification > phosphorylation > protein serine/threonine phosphatase superfamily > PPM/PP2C Mn/Mg-dependent phosphatase families > clade F phosphatase (11); Protein modification > phosphorylation > protein serine/threonine phosphatase superfamily > PPM/PP2C Mn/Mg-dependent phosphatase families > clade G phosphatase (DBP) (6); Protein modification > phosphorylation > protein serine/threonine phosphatase superfamily > PPM/PP2C Mn/Mg-dependent phosphatase families > clade H phosphatase (7); Protein modification > phosphorylation > protein serine/threonine phosphatase superfamily > PPM/PP2C Mn/Mg-dependent phosphatase families > clade I phosphatase (4)
